# Thiamine metabolism - Anopheles marshallii
KEGG pathway amrs00730
Organism: Anopheles marshallii (Eukaryotes > Animals > Insects > Diptera)
Projected from a reference pathway through KEGG orthologs, so not all of it need apply to this organism.
Only part of this genome's gene assignments is listed here.
Class: Metabolism > Metabolism of cofactors and vitamins

## Reactions
- Thiamin monophosphate => Thiamine. Thiamin monophosphate + H2O <=> Thiamine + Orthophosphate (R02135, EC 3.1.3.1). Catalysed by alkaline phosphatase: 128710161, 128711403, 128711723.
- Thiamine => Thiamin diphosphate. ATP + Thiamine <=> AMP + Thiamin diphosphate (R00619, EC 2.7.6.2). Catalysed by thiamine pyrophosphokinase: 128707530.
- Thiamin diphosphate => Thiamin monophosphate. Thiamin diphosphate + H2O <=> Thiamin monophosphate + Orthophosphate (R00615, EC 3.6.1.15). Catalysed by nucleoside-triphosphatase: 128714836.
- Thiamin diphosphate => Thiamin triphosphate. Thiamin diphosphate + ADP <=> Thiamin triphosphate + AMP (R11319, EC 2.7.4.3). Catalysed by adenylate kinase: Ak1 (128716157).
- [Enzyme]-cysteine + L-Cysteine => [Enzyme]-S-sulfanylcysteine. [Enzyme]-cysteine + L-Cysteine <=> [Enzyme]-S-sulfanylcysteine + L-Alanine (R07460, EC 2.8.1.7). Catalysed by cysteine desulfurase: Nfs1 (128715700).
